Pathway: neddylation pathway
Species: Canis lupus familiaris
Database: Rat Genome Database Pathway Ontology annotations
Description: A pathway of protein modification via conjugation with Nedd8 - a ubiquitin-like protein. All Nedd8 targets appear to be members of the cullin family. Cullins participate in the assembly of various E3 ligase complexes. The neddylation pathway is important for embryogenesis and cell cycle control in metazoa, embryonic development in animals.
Identifier: PW:0000435
Parent terms: is a protein modification pathway via conjugation with ubiquitin and ubiqutin-like molecules
Evidence codes: ISO sequence orthology

Genes annotated directly (10):
- RBX1 (ring-box 1): ISO PMID:15966899
- CUL7 (cullin 7): ISO PMID:15021886
- NEDD8 (NEDD8 ubiquitin like modifier): ISO PMID:15180522
- CUL2 (cullin 2): ISO PMID:11818338
- UBE2M (ubiquitin conjugating enzyme E2 M): ISO PMID:15694336
- CUL1 (cullin 1): ISO PMID:10772955
- CUL5 (cullin 5): ISO PMID:15021886
- NAE1 (NEDD8 activating enzyme E1 subunit 1): ISO PMID:9694792
- UBA3 (ubiquitin like modifier activating enzyme 3): ISO PMID:11818503
- CAND1 (cullin associated and neddylation dissociated 1): ISO PMID:15209382
